# Lipopolysaccharide biosynthesis - Pseudomonas germanica
KEGG pathway pgf00540
Organism: Pseudomonas germanica (Prokaryotes > Bacteria > other Gammaproteobacteria > Pseudomonas)
Genes are placed on KEGG's reference pathway by orthology. The organism may not use every step.
Only part of this genome's gene assignments is listed here.
Class: Metabolism > Glycan biosynthesis and metabolism

Lipopolysaccharide (LPS) is the major component of the outer membrane of Gram-negative bacteria consisting of three domains: a hydrophobic anchor called lipid A, a non-repeating core oligosaccharide (OS) and a repetitive glycan polymer called O-antigen or O-polysaccharide (O-PS). The enzymes for the biosynthesis of lipid A are well conserved among Gram-negative bacterial species. The core OS connecting lipid A with O-antigen is divided into inner and outer parts. Five core types, K-12 and R1-R4, are identified in Escherichia coli, with the common inner part composed of Kdo (ketodeoxyoctulosonic acid) and Hep (heptose) residues and the outer part made of various sugar residues. O-antigen is the most variable part used for serotyping of pathogenic Escherichia coli, where about 170 types are known. All three domains are involved in toxicity, pathogenicity, antimicrobial resistance and other activities.

KDO2-lipid A biosynthesis, Raetz pathway, LpxL-LpxM type (module M00060, partly present)
(1) UDP-N-acetyl-alpha-D-glucosamine => UDP-3-O-(3-hydroxytetradecanoyl)-N-acetylglucosamine. (3R)-3-Hydroxytetradecanoyl-[acyl-carrier protein] + UDP-N-acetyl-alpha-D-glucosamine <=> Acyl-carrier protein + UDP-3-O-(3-hydroxytetradecanoyl)-N-acetylglucosamine (R04567, EC 2.3.1.129). Catalysed by UDP-N-acetylglucosamine acyltransferase: lpxA (J0G10_06840).
(2) UDP-3-O-(3-hydroxytetradecanoyl)-N-acetylglucosamine => UDP-3-O-(3-hydroxytetradecanoyl)-D-glucosamine. UDP-3-O-(3-hydroxytetradecanoyl)-N-acetylglucosamine + H2O <=> UDP-3-O-(3-hydroxytetradecanoyl)-D-glucosamine + Acetate (R04587, EC 3.5.1.108). Catalysed by UDP-3-O-[3-hydroxymyristoyl] N-acetylglucosamine deacetylase: J0G10_25575.
(3) UDP-3-O-(3-hydroxytetradecanoyl)-D-glucosamine => UDP-2,3-bis(3-hydroxytetradecanoyl)glucosamine. UDP-3-O-(3-hydroxytetradecanoyl)-D-glucosamine + (3R)-3-Hydroxytetradecanoyl-[acyl-carrier protein] <=> UDP-2,3-bis(3-hydroxytetradecanoyl)glucosamine + Acyl-carrier protein (R04550, EC 2.3.1.191). Catalysed by UDP-3-O-[3-hydroxymyristoyl] glucosamine N-acyltransferase: lpxD (J0G10_06830).
(4) UDP-2,3-bis(3-hydroxytetradecanoyl)glucosamine => Lipid X. UDP-2,3-bis(3-hydroxytetradecanoyl)glucosamine + H2O <=> UMP + Lipid X (R04549, EC 3.6.1.54). Catalysed by UDP-2,3-diacylglucosamine hydrolase: lpxH (J0G10_19395).
(5) UDP-2,3-bis(3-hydroxytetradecanoyl)glucosamine + Lipid X => Lipid A disaccharide. UDP-2,3-bis(3-hydroxytetradecanoyl)glucosamine + Lipid X <=> UDP + Lipid A disaccharide (R04606, EC 2.4.1.182). Catalysed by lipid-A-disaccharide synthase: lpxB (J0G10_06845).
(6) Lipid A disaccharide => 2,3,2'3'-Tetrakis(3-hydroxytetradecanoyl)-D-glucosaminyl-1,6-beta-D-glucosamine 1,4'-bisphosphate. ATP + Lipid A disaccharide <=> ADP + 2,3,2'3'-Tetrakis(3-hydroxytetradecanoyl)-D-glucosaminyl-1,6-beta-D-glucosamine 1,4'-bisphosphate (R04657, EC 2.7.1.130). Catalysed by tetraacyldisaccharide 4'-kinase: J0G10_22310.
(7) 2,3,2'3'-Tetrakis(3-hydroxytetradecanoyl)-D-glucosaminyl-1,6-beta-D-glucosamine 1,4'-bisphosphate => 3-Deoxy-D-manno-octulosonyl-lipid IV(A). 2,3,2'3'-Tetrakis(3-hydroxytetradecanoyl)-D-glucosaminyl-1,6-beta-D-glucosamine 1,4'-bisphosphate + CMP-3-deoxy-D-manno-octulosonate <=> 3-Deoxy-D-manno-octulosonyl-lipid IV(A) + CMP (R04658, EC 2.4.99.12). Catalysed by 3-deoxy-D-manno-octulosonic-acid transferase: waaA (J0G10_03525).
(8) 3-Deoxy-D-manno-octulosonyl-lipid IV(A) => KDO2-lipid IVA. 3-Deoxy-D-manno-octulosonyl-lipid IV(A) + CMP-3-deoxy-D-manno-octulosonate <=> KDO2-lipid IVA + CMP (R05074, EC 2.4.99.13). Catalysed by 3-deoxy-D-manno-octulosonic-acid transferase: waaA.
(9) KDO2-lipid IVA => Lauroyl-KDO2-lipid IV(A). Dodecanoyl-[acyl-carrier protein] + KDO2-lipid IVA <=> Lauroyl-KDO2-lipid IV(A) + Acyl-carrier protein (R05146, EC 2.3.1.241). Catalysed by Kdo2-lipid IVA lauroyltransferase/acyltransferase: J0G10_01025.
(10) Lauroyl-KDO2-lipid IV(A) => KDO2-lipid A. Reaction R05075.

Further reactions
1-Dephospho-KDO2-lipid A => 1-PEtN-KDO2-lipid A. Phosphatidylethanolamine + 1-Dephospho-KDO2-lipid A <=> Diacylglycerol + 1-PEtN-KDO2-lipid A (R12202, EC 2.7.8.43). Catalysed by lipid A ethanolaminephosphotransferase: J0G10_08215.
Undecaprenyl phosphate alpha-L-Ara4N + 2,3,2'3'-Tetrakis(3-hydroxytetradecanoyl)-D-glucosaminyl-1,6-beta-D-glucosamine 1,4'-bisphosphate => Lipid IIA. Undecaprenyl phosphate alpha-L-Ara4N + 2,3,2'3'-Tetrakis(3-hydroxytetradecanoyl)-D-glucosaminyl-1,6-beta-D-glucosamine 1,4'-bisphosphate <=> Lipid IIA + di-trans,poly-cis-Undecaprenyl phosphate (R09773, EC 2.4.2.43). Catalysed by 4-amino-4-deoxy-L-arabinose transferase: arnT (J0G10_15700).
Undecaprenyl phosphate alpha-L-Ara4N + Lipid IVB => Lipid IIB. Undecaprenyl phosphate alpha-L-Ara4N + Lipid IVB <=> Lipid IIB + di-trans,poly-cis-Undecaprenyl phosphate (R12207, EC 2.4.2.43). Catalysed by 4-amino-4-deoxy-L-arabinose transferase: arnT.
Undecaprenyl phosphate alpha-L-Ara4N + KDO2-lipid A => alpha-Kdo-(2->4)-alpha-Kdo-(2->6)-[4-P-L-Ara4N]-lipid A. KDO2-lipid A + Undecaprenyl phosphate alpha-L-Ara4N <=> alpha-Kdo-(2->4)-alpha-Kdo-(2->6)-[4-P-L-Ara4N]-lipid A + di-trans,poly-cis-Undecaprenyl phosphate (R09781, EC 2.4.2.43). Catalysed by 4-amino-4-deoxy-L-arabinose transferase: arnT.
KDO2-lipid A => KDO2-lipid A 1-(2-aminoethyl diphosphate). Phosphatidylethanolamine + KDO2-lipid A <=> Diacylglycerol + KDO2-lipid A 1-(2-aminoethyl diphosphate) (R11555, EC 2.7.8.43). Catalysed by lipid A ethanolaminephosphotransferase: J0G10_08215.
KDO2-lipid A 1-(2-aminoethyl diphosphate) => KDO2-lipid A 1,4'-bis(2-aminoethyl diphosphate). Phosphatidylethanolamine + KDO2-lipid A 1-(2-aminoethyl diphosphate) <=> Diacylglycerol + KDO2-lipid A 1,4'-bis(2-aminoethyl diphosphate) (R11557, EC 2.7.8.43). Catalysed by lipid A ethanolaminephosphotransferase: J0G10_08215.
Octadecanoyl-[acyl-carrier protein] + H. pylori KDO2-lipid IVA <=> Stearoyl-KDO2-lipid IVA + Acyl-carrier protein (R12193, EC 2.3.1.-). Catalysed by Kdo2-lipid IVA lauroyltransferase/acyltransferase: J0G10_01025.
3-Deoxy-D-manno-octulosonyl-lipid IV(A) + CMP-3-deoxy-D-manno-octulosonate <=> Di[3-deoxy-D-manno-octulosonyl]-lipid IV(A) + CMP (R06285, EC 2.4.99.13). Catalysed by 3-deoxy-D-manno-octulosonic-acid transferase: waaA.

Other genes on the map
waaC (J0G10_03410): lipopolysaccharide heptosyltransferase I [K02841; EC 2.4.99.23]
waaF (J0G10_03405): lipopolysaccharide heptosyltransferase II [K02843; EC 2.4.99.24]
rfaP (J0G10_03420): lipopolysaccharide core heptose(I) kinase [K02848; EC 2.7.1.235]
